LMBR1L: predicted functional interactions
Reactome functional interaction network. Organism: Homo sapiens.

LMBR1L has a predicted functional interaction (classifier score) with ESYT2 (0.91), ZNRF3 (0.89).